Organism: Mucisphaera calidilacus. Proteins placed by automatic annotation (unreviewed entries).

Sub-pathway: L-homoserine from L-aspartate
Step 1 of 3: aspartate kinase (EC 2.7.2.4). Genes: yclM (Pan265_07470, A0A518BV98)
  L-aspartate + ATP = 4-phospho-L-aspartate + ADP [RHEA:23776]
Step 2 of 3: aspartate-semialdehyde dehydrogenase (EC 1.2.1.11). Genes: asd2 (Pan265_07270, A0A518BV86)
  L-aspartate 4-semialdehyde + phosphate + NADP(+) = 4-phospho-L-aspartate + NADPH + H(+) [RHEA:24284]
Step 3 of 3: homoserine dehydrogenase (EC 1.1.1.3). Genes: hom (Pan265_08090, A0A518BVF4)
  L-homoserine + NADP(+) = L-aspartate 4-semialdehyde + NADPH + H(+) [RHEA:15761]

Sub-pathway: L-methionine from L-homocysteine (MetH route)
Step 1 of 1: methionine synthase (EC 2.1.1.13). Genes: metH_2 (Pan265_17780, A0A518BY63)
  (6S)-5-methyl-5,6,7,8-tetrahydrofolate + L-homocysteine = (6S)-5,6,7,8-tetrahydrofolate + L-methionine [RHEA:11172]

Sub-pathway: O-acetyl-L-homoserine from L-homoserine
Step 1 of 1: homoserine O-acetyltransferase (EC 2.3.1.31). Genes: metX (Pan265_10500, A0A518BW68)
  L-homoserine + acetyl-CoA = O-acetyl-L-homoserine + CoA [RHEA:13701]

Pathway: L-methionine biosynthesis via de novo pathway (amino-acid biosynthesis) in Mucisphaera calidilacus.
